Organism: Candidatus Thiothrix singaporensis. Proteins placed by automatic annotation (unreviewed entries).

Other members. Genes: HZT40_21295 (A0A7L6AXC9)

Pathway: nitrate reduction (assimilation) (nitrogen metabolism) in Candidatus Thiothrix singaporensis.
